One subsystem of ecModel (Yeast-Species-GEMs, ec_Kluyveromyces_lactis_GEM), a genome-scale metabolic model of Kluyveromyces lactis: 8 reactions and 8 genes.

reaction | equation | compartment | EC | gene rule | PMID
adenylate cyclase | ATP => 3',5'-cyclic AMP + diphosphate | cytoplasm | 4.6.1.1 | CYR1 [Q6CJV3_KLULA] | -
nicotinamidase | H2O + nicotinamide => ammonium + nicotinate | cytoplasm | 3.5.1.19 | PNC1 [Q6CJ16_KLULA] | -
catalase (No1) | 2 hydrogen peroxide + 3.268e-10 prot_Q6CQS8 => 2 H2O + oxygen | cytoplasm | - | CTT1 [Q6CQS8_KLULA] | -
catalase (No1) | 2 hydrogen peroxide [peroxisome] + 3.268e-10 prot_Q6CR58 [cytoplasm] => 2 H2O [peroxisome] + oxygen [peroxisome] | several | - | CTA1 [Q6CR58_KLULA] | -
NAD nucleosidase nuclear (arm) | H2O + NAD => pmet_r_0767 | nucleus | - | SIR2 [SIR2_KLULA] or HST4 [Q6CQA7_KLULA] or HST1 [YOL068C] or HST3 [Q6CXM1_KLULA] | -
NAD nucleosidase nuclear (No1) | pmet_r_0767 [nucleus] + 2.0129e-05 prot_P33294 [cytoplasm] => ADP-ribose [nucleus] + H+ [nucleus] + nicotinamide [nucleus] | several | - | SIR2 [SIR2_KLULA] | -
NAD nucleosidase nuclear (No2) | pmet_r_0767 [nucleus] + 2.0129e-05 prot_Q6CQA7 [cytoplasm] => ADP-ribose [nucleus] + H+ [nucleus] + nicotinamide [nucleus] | several | - | HST4 [Q6CQA7_KLULA] | -
NAD nucleosidase nuclear (No3) | pmet_r_0767 [nucleus] + 2.0129e-05 prot_Q6CXM1 [cytoplasm] => ADP-ribose [nucleus] + H+ [nucleus] + nicotinamide [nucleus] | several | - | HST3 [Q6CXM1_KLULA] | -

Genes: CYR1, PNC1, CTT1, CTA1, SIR2, HST4, HST1, HST3

Subsystem: Longevity regulating pathway - multiple species